# RNA processing > RNA modification > adenosine deamination > tRNA adenosine deaminase (TAD1)

Organism: Chlamydomonas reinhardtii
Source: MapMan bin assignment (PLAZA 5.0)

Genes assigned to this bin (1):
- CHLRE_14g629283v5 (uncharacterized protein)

Identifier: 16.5.1.1
Parent bin: RNA processing > RNA modification > adenosine deamination
